Organism: Mus musculus (translated from human by orthology)

Regulation collected from pathway and interaction resources:
- Atm (Serine-protein kinase ATM) acts on [this gene product] [SPIKE; PMID 17525332]
- Signalling regulators without a cited paper, each inhibits [this gene product]: Snca [Wang]
- Stat1 induces transcription of [this gene product] [DoRothEA-A, ENCODE-proximal, ORegAnno, PAZAR, DoRothEA confidence A; PMID 19122651, 22951020]
- E2f4 (Transcription factor E2F4) regulates transcription of [this gene product] [HTRIdb; PMID 17531812]
- Binding partners, no direction known: Anxa3 [HPRD, SPIKE; PMID 16169070]; Arl15 [HPRD, SPIKE; PMID 16169070]; Arl3 [HPRD, SPIKE; PMID 16169070]; Arl4d [HPRD, SPIKE; PMID 16169070]; Cdc42 [HPRD, SPIKE; PMID 16169070]; Dnajb11 [HPRD, Lit-BM-17, SPIKE; PMID 16169070, 21900206]; Fth1 [HPRD, SPIKE; PMID 16169070]; Lama4 [HPRD, SPIKE; PMID 16169070]; Ndufa4l2 [HPRD, SPIKE; PMID 16169070]; Ptprs [HPRD, SPIKE; PMID 16169070]; Serpinb9 [HPRD, SPIKE; PMID 16169070]; Serpinb9b [HPRD, SPIKE; PMID 16169070]; Serpinb9d [HPRD, SPIKE; PMID 16169070]; Tac3 [HPRD, SPIKE; PMID 16169070]; Ube2b [DIP, HINT, HPRD, Lit-BM-17, SPIKE; PMID 21422291, 35355521, 16169070, 25582440]

Target: Ubr1
Identifier: O70481
Protein name: E3 ubiquitin-protein ligase UBR1